Protein neddylation in Tetranychus urticae

Class: Protein modification. Proteins placed by automatic annotation (unreviewed entries).

Other members. Genes: 107360053 (T1K3D1), 107361193 (T1K7G0)
